A KEGG organism pathway
Organism: Dietzia timorensis (Prokaryotes > Bacteria > Actinomycetota > Dietzia)
Genes are placed on KEGG's reference pathway by orthology. The organism may not use every step.

Reactions:
  N-Acylsphingosine => Sphingosine. N-Acylsphingosine + H2O <=> Fatty acid + Sphingosine (R01494, EC 3.5.1.23). Catalysed by neutral ceramidase: BJL86_0188.
  Dihydroceramide => Sphinganine. Dihydroceramide + H2O <=> Fatty acid + Sphinganine (R06518, EC 3.5.1.23). Catalysed by neutral ceramidase: BJL86_0188.
  Phytoceramide => Phytosphingosine. Phytoceramide + H2O <=> Fatty acid + Phytosphingosine (R06528, EC 3.5.1.23). Catalysed by neutral ceramidase: BJL86_0188.

The pathway described above: Sphingolipid metabolism - Dietzia timorensis
KEGG pathway dtm00600
Class: Metabolism > Lipid metabolism
